EGFR Transactivation by Gastrin

Organism: Danio rerio
Source: Reactome R-DRE-2179392

Inferred computationally, by protein orthology, from the curated human pathway; names of forms and residue numbers follow that pathway's proteins.

References, PMID: 20398727, 16816139

Parent pathway: Gastrin-CREB signalling pathway via PKC and MAPK

Steps in order:

Reaction 1: Mature HBEGF binds to EGFR, triggering dimerisation and autophosphorylation of the receptor
Reaction: EGFR (egfra) [plasma membrane] + hbegfa(63-148) [extracellular region] => HB-EGF:p-6Y-EGFR dimer [plasma membrane]
Where:
  HB-EGF:p-6Y-EGFR dimer = complex of 2 HB-EGF:p-6Y-EGFR
  HB-EGF:p-6Y-EGFR = complex of hbegfa(63-148), p-6Y-EGFR (egfra)
  p-6Y-EGFR (egfra): with O4'-phospho-L-tyrosine at 1016, O4'-phospho-L-tyrosine at 1069, O4'-phospho-L-tyrosine at 1092, O4'-phospho-L-tyrosine at 1110, O4'-phospho-L-tyrosine at 1172, O4'-phospho-L-tyrosine at 1197
References, PMID: 9135143, 1840698
Next: step 2

Reaction 2: GRB2:SOS1 binds to HBEGF:p-Y-EGFR
Reaction: HB-EGF:p-6Y-EGFR dimer [plasma membrane] + GRB2-1:SOS1 [cytosol] => GRB2:SOS1:HB-EGF:p-6Y-EGFR [plasma membrane]
Where:
  GRB2-1:SOS1 = complex of Homologues of GRB2-1, SOS1
  Homologues of GRB2-1 = any of grb2a, grb2b
  GRB2:SOS1:HB-EGF:p-6Y-EGFR = complex of HB-EGF:p-6Y-EGFR dimer, GRB2-1:SOS1
References, PMID: 7518560, 7527043
Next: step 3
Leads on, in another pathway, to: RAS GEFs promote RAS nucleotide exchange (in RAF/MAP kinase cascade)

Reaction 3: SOS1-mediated nucleotide exchange of RAS (HB-EFG-initiated)
Reaction: p21 RAS:GDP [plasma membrane] + GTP [cytosol] => GDP [cytosol] + p21 RAS:GTP [plasma membrane]
Catalysed by: GRB2:SOS1:HB-EGF:p-6Y-EGFR [plasma membrane], guanyl-nucleotide exchange factor activity
Where:
  p21 RAS:GDP = complex of mature p21 RAS, GDP
  mature p21 RAS = any of S-Farn-Me-PalmS KRAS4A, S-Farn-Me PalmS NRAS (nras), S-Farn-Me-2xPalmS HRAS (hrasb)
  S-Farn-Me-PalmS KRAS4A: with S-farnesyl-L-cysteine methyl ester at 186, S-palmitoyl-L-cysteine at 180
  S-Farn-Me PalmS NRAS (nras): with S-farnesyl-L-cysteine methyl ester at 186, S-palmitoyl-L-cysteine at 181
  S-Farn-Me-2xPalmS HRAS (hrasb): with S-farnesyl-L-cysteine methyl ester at 186, S-palmitoyl-L-cysteine at 181, S-palmitoyl-L-cysteine at 184
  p21 RAS:GTP = complex of mature p21 RAS, GTP
References, PMID: 8493579

Reaction 4: Diacylgycerol activates Protein kinase C, alpha type
Reaction: PRKCA (prkcaa) [cytosol] + DAG [plasma membrane] => Protein Kinase C, alpha type: DAG [plasma membrane]
Catalysed by: PRKCA (prkcaa) [cytosol], diacylglycerol binding
Where:
  DAG = 1,2-diacyl-sn-glycerol
  Protein Kinase C, alpha type: DAG = complex of DAG, PRKCA (prkcaa)
References, PMID: 11588141, 11997388
Next: step 5
Leads on, in another pathway, to: Protein kinase C, alpha type phosphorylates MARCKS (in Acetylcholine regulates insulin secretion)

Reaction 5: Activated PKC-alpha activate MMP3
Reaction: Homologues of MMP3 => Homologues of MMP3(100-477)
Compartment: extracellular region
Catalysed by: Protein Kinase C, alpha type: DAG [plasma membrane], calcium,diacylglycerol-dependent serine/threonine kinase activity (EC 2.7.11.13)
Where:
  Homologues of MMP3 = any of MMP3 (mmp20b), MMP3 (mmp13a.2), MMP3 (mmp30)
  Homologues of MMP3(100-477) = any of MMP3(100-477) (mmp20b), MMP3(100-477) (mmp13a.2), MMP3(100-477) (mmp30)
References, PMID: 11836255

Members (12): egfra, grb2a, grb2b, hbegfa, hrasb, kras, mmp13a.2, mmp20b, mmp30, nras, prkcaa, sos1